Monobactam biosynthesis - Pseudomonas danubii JDS02PS016
KEGG pathway pdan00261
Organism: Pseudomonas danubii JDS02PS016
The steps and any description are KEGG's general ones. This genome's genes are matched to them by orthology.
Only part of this genome's gene assignments is listed here.
Class: Metabolism > Biosynthesis of other secondary metabolites

[Reactions]
  Sulfate => Adenylyl sulfate. ATP + Sulfate <=> Diphosphate + Adenylyl sulfate (R00529, EC 2.7.7.4). Catalysed by sulfate adenylyltransferase subunit 2: cysD (PFZ56_10470).
  (2S,4S)-4-Hydroxy-2,3,4,5-tetrahydrodipicolinate => 2,3,4,5-Tetrahydrodipicolinate. 2,3,4,5-Tetrahydrodipicolinate + NAD+ + H2O <=> (2S,4S)-4-Hydroxy-2,3,4,5-tetrahydrodipicolinate + NADH + H+ (R04198, EC 1.17.1.8). Catalysed by 4-hydroxy-tetrahydrodipicolinate reductase: dapB (PFZ56_09910).
  (2S,4S)-4-Hydroxy-2,3,4,5-tetrahydrodipicolinate => 2,3,4,5-Tetrahydrodipicolinate. 2,3,4,5-Tetrahydrodipicolinate + NADP+ + H2O <=> (2S,4S)-4-Hydroxy-2,3,4,5-tetrahydrodipicolinate + NADPH + H+ (R04199, EC 1.17.1.8). Catalysed by 4-hydroxy-tetrahydrodipicolinate reductase: dapB.
  Tabtoxinine-beta-lactam => N1-Acetyl-tabtoxinine-beta-lactam. Acetyl-CoA + Tabtoxinine-beta-lactam <=> CoA + N1-Acetyl-tabtoxinine-beta-lactam (R10893, EC 2.3.1.-). Catalysed by acetyltransferase: PFZ56_08970.

[Other genes on the map]
  asd (PFZ56_15935): aspartate-semialdehyde dehydrogenase [K00133; EC 1.2.1.11]
